Organism: Mesocricetibacter intestinalis. Proteins placed by automatic annotation (unreviewed entries).

Sub-pathway: UMP from uridine
Step 1 of 1: uridine/cytidine kinase (EC 2.7.1.48). Genes: udk (EDC45_0564, A0A4R6VCB5)
  cytidine + ATP = CMP + ADP + H(+) [RHEA:24674]
  uridine + ATP = UMP + ADP + H(+) [RHEA:16825]

Sub-pathway: uracil from uridine (phosphorylase route)
Step 1 of 1: uridine phosphorylase (EC 2.4.2.3); pyrimidine-nucleoside phosphorylase (EC 2.4.2.2). Genes: EDC45_1303 (A0A4R6V7S4)
  uridine + phosphate = alpha-D-ribose 1-phosphate + uracil [RHEA:24388]

Sub-pathway: UMP from uracil
Step 1 of 1: uracil phosphoribosyltransferase (EC 2.4.2.9). Genes: upp (EDC45_1167, A0A4R6VCX2)
  UMP + diphosphate = 5-phospho-alpha-D-ribose 1-diphosphate + uracil [RHEA:13017]

Pathway: UMP biosynthesis via salvage pathway (pyrimidine metabolism) in Mesocricetibacter intestinalis.
